# Protein translocation > endoplasmic reticulum > co-translational insertion system > SRP (signal recognition particle) receptor complex

Organism: Sequoiadendron giganteum
Source: MapMan bin assignment (PLAZA 5.0)

Protein translocation > endoplasmic reticulum > co-translational insertion system > SRP (signal recognition particle) receptor complex > component SR-alpha (1):
SEGI_12988

Protein translocation > endoplasmic reticulum > co-translational insertion system > SRP (signal recognition particle) receptor complex > component SR-beta (3):
SEGI_14035, SEGI_19255, SEGI_26072

Identifier: 23.3.1.2
Parent bin: Protein translocation > endoplasmic reticulum > co-translational insertion system
Child terms with annotated genes: Protein translocation > endoplasmic reticulum > co-translational insertion system > SRP (signal recognition particle) receptor complex > component SR-alpha (1); Protein translocation > endoplasmic reticulum > co-translational insertion system > SRP (signal recognition particle) receptor complex > component SR-beta (3)
